Malonyl-CoA biosynthesis in Cerasibacillus quisquiliarum

Class: Lipid metabolism. Proteins placed by automatic annotation (unreviewed entries).

Sub-pathway: malonyl-CoA from acetyl-CoA
Step 1 of 1: biotin carboxylase (EC 6.3.4.14). Genes: accC (CQU01_13750, A0A511UWZ5)
  N(6)-biotinyl-L-lysyl-[protein] + hydrogencarbonate + ATP = N(6)-carboxybiotinyl-L-lysyl-[protein] + ADP + phosphate + H(+) [RHEA:13501]
Step 1 of 1: acetyl-CoA carboxytransferase (EC 2.1.3.15). Genes: accD (CQU01_17430, A0A511UXY4), accA (CQU01_17420, A0A511UXY8)
  N(6)-carboxybiotinyl-L-lysyl-[protein] + acetyl-CoA = N(6)-biotinyl-L-lysyl-[protein] + malonyl-CoA [RHEA:54728]
